One subsystem of 2795733.3 (emmamglass/ProbioticsAndWomensHealth), a genome-scale metabolic model of Qaidamihabitans albus: 7 reactions and 4 genes.
The model file names no subsystems; reactions are grouped by the subsystem or pathway that their identifiers have in BiGG, VMH, KEGG or MetaCyc, so a group may be only a fragment of its pathway.
The model names genes by KEGG entries, such as tbh:Tbon_07320. These are probably homologs, not this organism's own genes.

1. 5,6-EET hydrolase, EC 3.3.2.10
   5,6-DHET => 5,6-EET + H2O  (cytosol)
   Genes: tbh:Tbon_07320

2. 11,12-EET hydrolase, EC 3.3.2.10
   11,12-DHET => 11,12-EET + H2O  (cytosol)
   Genes: tbh:Tbon_07320

3. 8,9-EET hydrolase, EC 3.3.2.10
   8,9-DHET => 8,9-EET + H2O  (cytosol)
   Genes: tbh:Tbon_07320

4. 14,15-EET hydrolase, EC 3.3.2.10
   14,15-DHET => 14,15-EET + H2O  (cytosol)
   Genes: tbh:Tbon_07320

5. (5Z,13E)-(15S)-9alpha,11alpha,15-trihydroxyprosta-5,13-, EC 1.1.1.184, 1.1.1.189
   Dinoprostone + NADPH + H+ <=> PGF2a + NADP  (cytosol)
   Genes: hoh:Hoch_4302 or ccro:CMC5_043940

6. Glutathione: 15-HPETE oxidoreductase, EC 1.11.1.9
   15(S)-HPETE + 2 GSH => 15(S)-HETE + H2O + Oxidized glutathione  (cytosol)
   Genes: gav:C5O27_15690

7. Glutathione: 5-HPETE oxidoreductase, EC 1.11.1.9
   5(S)-HPETE + 2 GSH => 5-HETE + H2O + Oxidized glutathione  (cytosol)
   Genes: gav:C5O27_15690

Subsystem: Arachidonic acid metabolism